Organism: Xanthomarina gelatinilytica. Proteins placed by automatic annotation (unreviewed entries).

Sub-pathway: S-adenosyl-L-methionine from L-methionine
Step 1 of 1: methionine adenosyltransferase (EC 2.5.1.6). Genes: metK (D778_02263, M7ND07)
  L-methionine + ATP + H2O = S-adenosyl-L-methionine + phosphate + diphosphate [RHEA:21080]

Pathway: S-adenosyl-L-methionine biosynthesis (amino-acid biosynthesis) in Xanthomarina gelatinilytica.
